Multi-process regulation > Programmed Cell Death (PCD) system > vacuole-mediated cell death > metacaspase-like regulator (MCP2)
Zostera marina, MapMan bin assignment (PLAZA 5.0)

Identifier: 27.2.4.3
Parent bin: Multi-process regulation > Programmed Cell Death (PCD) system > vacuole-mediated cell death

Genes assigned to this bin (2):
- Zosma06g19130
- Zosma05g20830
